Organism: Pontibacter chinhatensis. Proteins placed by automatic annotation (unreviewed entries).

Member: ribonucleoside-diphosphate reductase (EC 1.17.4.1). Genes: SAMN05421739_103345 (A0A1I2TZW7), SAMN05421739_103344 (A0A1I2U0B2)
  a 2'-deoxyribonucleoside 5'-diphosphate + [thioredoxin]-disulfide + H2O = a ribonucleoside 5'-diphosphate + [thioredoxin]-dithiol [RHEA:23252]

Pathway: DNA replication (genetic information processing) in Pontibacter chinhatensis.
